# Claveliimonas bilis 12BBH14

Carbohydrate-active enzymes of this genome, by CAZy family (locus or protein name [GenBank protein]).
Taxonomy ID: 3028070
Lineage: cellular organisms; Bacteria; Bacillati; Bacillota; Clostridia; Lachnospirales; Lachnospiraceae; Claveliimonas
Glycoside Hydrolases (GH) in 29 proteins; GlycosylTransferases (GT) in 53 proteins; Polysaccharide Lyases (PL) in 1 proteins; Carbohydrate Esterases (CE) in 4 proteins; Carbohydrate-Binding Modules (CBM) in 8 proteins

GH2
  Lac1_06060 [BDZ76423.1]
  Lac1_02330 [BDZ76050.1]
GH13
  Lac1_09430 [BDZ76760.1]
  Lac1_20620 (DexB) [BDZ77879.1]
  Lac1_10040 (TreA) [BDZ76821.1]
  Lac1_26820 [BDZ78499.1]
GH18
  Lac1_01630 [BDZ75980.1]
GH25
  Lac1_11740 [BDZ76991.1]
  Lac1_26330 [BDZ78450.1]
  Lac1_12160 [BDZ77033.1]
  Lac1_00300 [BDZ75847.1]
GH31
  Lac1_24720 [BDZ78289.1]
GH32
  Lac1_10010 (Saca_1) [BDZ76818.1]
  Lac1_13510 (Saca_2) [BDZ77168.1]
GH36
  Lac1_09420 [BDZ76759.1]
  Lac1_09370 (GalA) [BDZ76754.1]
  Lac1_03160 [BDZ76133.1]
GH73
  Lac1_19720 [BDZ77789.1]
  Lac1_12150 [BDZ77032.1]
  Lac1_00590 [BDZ75876.1]
GH77
  Lac1_20640 (MalA) [BDZ77881.1]
GH112
  Lac1_29200 (LnbP) [BDZ78737.1]
GH172
  Lac1_13500 [BDZ77167.1]
GH190
  Lac1_20520 (SleC) [BDZ77869.1]
GT2
  Lac1_12220 [BDZ77039.1]
  Lac1_15210 [BDZ77338.1]
  Lac1_24590 [BDZ78276.1]
  Lac1_12200 [BDZ77037.1]
  Lac1_12510 [BDZ77068.1]
  Lac1_12210 [BDZ77038.1]
  Lac1_19900 (WbuA) [BDZ77807.1]
  Lac1_28860 (fragment) [BDZ78703.1]
  Lac1_28870 (fragment) [BDZ78704.1]
  Lac1_18480 [BDZ77665.1]
  Lac1_23330 (YcbI) [BDZ78150.1]
  Lac1_12230 [BDZ77040.1]
  Lac1_14950 (fragment) [BDZ77312.1]
  Lac1_12300 [BDZ77047.1]
  Lac1_14320 [BDZ77249.1]
  Lac1_24970 [BDZ78314.1]
  Lac1_12390 [BDZ77056.1]
  Lac1_19910 [BDZ77808.1]
  Lac1_17730 [BDZ77590.1]
  Lac1_12540 (RfbN) [BDZ77071.1]
  Lac1_12320 [BDZ77049.1]
  Lac1_11820 (EpsE) [BDZ76999.1]
  Lac1_14920 [BDZ77309.1]
  Lac1_03090 [BDZ76126.1]
  Lac1_03100 [BDZ76127.1]
  Lac1_04750 [BDZ76292.1]
  Lac1_03120 [BDZ76129.1]
  Lac1_04690 [BDZ76286.1]
GT2+GT2
  Lac1_12350 [BDZ77052.1]
  Lac1_12500 [BDZ77067.1]
GT4
  Lac1_13180 [BDZ77135.1]
  Lac1_20600 [BDZ77877.1]
  Lac1_28810 [BDZ78698.1]
  Lac1_11810 (EpsD) [BDZ76998.1]
  Lac1_23350 [BDZ78152.1]
  Lac1_23360 [BDZ78153.1]
  Lac1_28830 (fragment) [BDZ78700.1]
  Lac1_00210 [BDZ75838.1]
  Lac1_03130 (RfaG) [BDZ76130.1]
GT5
  Lac1_18640 (GlgA) [BDZ77681.1]
GT28
  Lac1_01860 (MurG) [BDZ76003.1]
GT32
  Lac1_23340 [BDZ78151.1]
GT35
  Lac1_20650 (MalP) [BDZ77882.1]
  Lac1_01450 (GlgP) [BDZ75962.1]
GT51
  Lac1_22240 (MrcA) [BDZ78041.1]
GT119
  Lac1_17320 [BDZ77549.1]
  Lac1_12750 [BDZ77092.1]
  Lac1_18050 [BDZ77622.1]
  Lac1_12650 (FtsW) [BDZ77082.1]
GTnc
  Lac1_14990 [BDZ77316.1]
  Lac1_26120 [BDZ78429.1]
  Lac1_04720 [BDZ76289.1]
  Lac1_14980 [BDZ77315.1]
PL42
  Lac1_12180 [BDZ77035.1]
CE4
  Lac1_19650 [BDZ77782.1]
  Lac1_25400 [BDZ78357.1]
  Lac1_13340 [BDZ77151.1]
CE9
  Lac1_26870 (NagA) [BDZ78504.1]
CBM34+GH13
  Lac1_29560 [BDZ78773.1]
  Lac1_20630 [BDZ77880.1]
CBM48+GH13
  Lac1_13530 (Glgx_1) [BDZ77170.1]
  Lac1_14640 (Glgx_2) [BDZ77281.1]
  Lac1_02120 (GlgB) [BDZ76029.1]
CBM50
  Lac1_17460 [BDZ77563.1]
  Lac1_29440 [BDZ78761.1]
  Lac1_05840 [BDZ76401.1]